Organism: Bacteroides sp. 2_1_33B
Category: Metabolite Pathway / Metabolic
Propagated by homology from SMP0000974

Summary:
The biosynthesis of isoprenoids starts with a D-glyceraldehyde 3-phosphate interacting with a hydrogen ion through a 1-deoxyxylulose-5-phosphate synthase resulting in a carbon dioxide and 1-Deoxy-D-xylulose. The latter compound then interacts with a hydrogen ion through a NADPH driven 1-deoxy-D-xylulose 5-phosphate reductoisomerase resulting in a NADP and a 2-C-methyl-D-erythritol 4-phosphate. The latter compound then interacts with a cytidine triphosphate and a hydrogen ion through a 4-diphosphocytidyl-2C-methyl-D-erythritol synthase resulting in a pyrophosphate and a 4-(cytidine 5'-diphospho)-2-C-methyl-D-erythritol. The latter compound is then phosphorylated through an ATP driven 4-diphosphocytidyl-2-C-methylerythritol kinase resulting in a release of an ADP, a hydrogen ion and a 2-phospho-4-(cytidine 5'-diphospho)-2-C-methyl-D-erythritol. The latter compound then interacts with a 2C-methyl-D-erythritol 2,4-cyclodiphosphate synthase resulting in the release of a 2-C-methyl-D-erythritol-2,4-cyclodiphosphate resulting in the release of a cytidine monophosphate and 2-C-methyl-D-erythritol-2,4-cyclodiphosphate. The latter compound then interacts with a reduced flavodoxin through a 1-hydroxy-2-methyl-2-(E)-butenyl 4-diphosphate synthase resulting in the release of a water molecule, a hydrogen ion, an oxidized flavodoxin and a 1-hydroxy-2-methyl-2-(E)-butenyl 4-diphosphate. The compound 1-hydroxy-2-methyl-2-(E)-butenyl 4-diphosphate can interact with an NADPH,a hydrogen ion through a 1-hydroxy-2-methyl-2-(E)-butenyl 4-diphosphate reductase resulting in a NADP, a water molecule and either a Dimethylallylpyrophosphate or a Isopentenyl pyrophosphate. These two last compounds can be are isomers that can be produced through a isopentenyl diphosphate isomerase. Dimethylallylpyrophosphate interacts with the isopentenyl pyrophosphate through a geranyl diphosphate synthase / farnesyl diphosphate synthase resulting in a pyrophosphate and a geranyl--PP. The latter compound interacts with a Isopentenyl pyrophosphate through a geranyl diphosphate synthase / farnesyl diphosphate synthase resulting in the release of a pyrophosphate and a farnesyl pyrophosphate. The latter compound interacts with isopentenyl pyrophosphate either through a undecaprenyl diphosphate synthase resulting in a release of a pyrophosphate and a di-trans,octa-cis-undecaprenyl diphosphate or through a octaprenyl diphosphate synthase resulting in a pyrophosphate and an octaprenyl diphosphate

Compounds and other labels in the diagram:
1-Deoxy-D-xylulose 5-phosphate; 1-hydroxy-2-methyl-2-(E)-butenyl 4-diphosphate;  2-C-Methyl-D-erythritol-2,4-cyclodiphosphate; 2-C-methyl-D-erythritol 4-phosphate; 2-phospho-4-(cytidine 5'-diphospho)-2-C-methyl-D-erythritol; 4-(cytidine 5'-diphospho)-2-C-methyl-D-erythritol; 4Fe-4S; Adenosine diphosphate; Adenosine triphosphate; an oxidized flavodoxin; Antigen; a reduced flavodoxin; Carbon dioxide; Cobalt; Cytidine monophosphate; Cytidine triphosphate; D-Glyceraldehyde 3-phosphate; di-trans,octa-cis-undecaprenyl diphosphate; Dimethylallylpyrophosphate; FAD; Farnesyl pyrophosphate; Geranyl-PP; Hydrogen Ion; Isopentenyl pyrophosphate; Magnesium; Manganese; NADH; NADP; NADPH; Octaprenyl diphosphate; Pyrophosphate; Water; Zinc (II) ion

Pathway: Secondary Metabolites: Methylerythritol Phosphate and Polyisoprenoid Biosynthesis (SMP0444424)